Purine and Pyrimidine Biosynthesis in Oceanisphaera profunda SM1222
Subsystem of EMBL GEMs Oceanisphaera profunda SM1222, a genome-scale metabolic model of Oceanisphaera profunda SM1222. It holds 24 reactions and 23 genes.
The model file names no subsystems; reactions are grouped by the subsystem or pathway that their identifiers have in BiGG, VMH, KEGG or MetaCyc, so a group may be only a fragment of its pathway.

1. Phosphoribosylaminoimidazole carboxylase (mutase rxn), EC 5.4.99.18
   5-amino-1-(5-phospho-D-ribosyl)imidazole-4-carboxylate ⇌ 5-phosphoribosyl-5-carboxyaminoimidazole  (cytosol)
   Genes: WP_087034567.1

2. Aspartate carbamoyltransferase, EC 2.1.3.2
   L-Aspartate + Carbamoyl phosphate → N-Carbamoyl-L-aspartate + H+ + Phosphate  (cytosol)
   Genes: WP_087037089.1 or (WP_087037086.1 and WP_087037089.1)

3. Dihydroorotase, EC 3.5.2.3
   (S)-Dihydroorotate + H2O ⇌ N-Carbamoyl-L-aspartate + H+  (cytosol)
   Genes: WP_087038659.1

4. CTP synthase (glutamine), EC 6.3.4.2
   ATP + L-Glutamine + H2O + UTP → ADP + CTP + L-Glutamate + 2 H+ + Phosphate  (cytosol)
   Genes: WP_087035085.1

5. Dihydoorotic acid dehydrogenase (quinone8)
   (S)-Dihydroorotate + Ubiquinone-8 → Orotate + Ubiquinol-8  (cytosol)
   Genes: WP_087038508.1

6. Orotate phosphoribosyltransferase, EC 2.4.2.10
   Orotidine 5'-phosphate + Diphosphate ⇌ Orotate + 5-Phospho-alpha-D-ribose 1-diphosphate  (cytosol)
   Genes: WP_087038674.1

7. Glutamine phosphoribosyldiphosphate amidotransferase, EC 2.4.2.14
   L-Glutamine + H2O + 5-Phospho-alpha-D-ribose 1-diphosphate → L-Glutamate + Diphosphate + 5-Phospho-beta-D-ribosylamine  (cytosol)
   Genes: WP_087038145.1

8. Phosphoribosylglycinamide synthase, EC 6.3.4.13
   ATP + Glycine + 5-Phospho-beta-D-ribosylamine ⇌ ADP + N1-(5-Phospho-D-ribosyl)glycinamide + H+ + Phosphate  (cytosol)
   Genes: WP_087035013.1

9. Phosphoribosylglycinamide formyltransferase, EC 2.1.2.2
   10-Formyltetrahydrofolate + N1-(5-Phospho-D-ribosyl)glycinamide ⇌ N2-Formyl-N1-(5-phospho-D-ribosyl)glycinamide + H+ + 5,6,7,8-Tetrahydrofolate  (cytosol)
   Genes: WP_087037712.1

10. Phosphoribosylformylglycinamidine synthase, EC 6.3.5.3
   ATP + N2-Formyl-N1-(5-phospho-D-ribosyl)glycinamide + L-Glutamine + H2O → ADP + 2-(Formamido)-N1-(5-phospho-D-ribosyl)acetamidine + L-Glutamate + H+ + Phosphate  (cytosol)
   Genes: WP_087034934.1

11. Phosphoribosylaminoimidazole synthase, EC 6.3.3.1
   ATP + 2-(Formamido)-N1-(5-phospho-D-ribosyl)acetamidine → ADP + 5-amino-1-(5-phospho-D-ribosyl)imidazole + 2 H+ + Phosphate  (cytosol)
   Genes: WP_087037715.1

12. Phosphoribosylaminoimidazole carboxylase, EC 6.3.4.18
   5-amino-1-(5-phospho-D-ribosyl)imidazole + ATP + Bicarbonate → 5-phosphoribosyl-5-carboxyaminoimidazole + ADP + H+ + Phosphate  (cytosol)
   Genes: WP_087034566.1

13. Phosphoribosylaminoimidazolecarboxamide formyltransferase, EC 2.1.2.3
   10-Formyltetrahydrofolate + 5-Amino-1-(5-Phospho-D-ribosyl)imidazole-4-carboxamide ⇌ 5-Formamido-1-(5-phospho-D-ribosyl)imidazole-4-carboxamide + 5,6,7,8-Tetrahydrofolate  (cytosol)
   Genes: WP_087035012.1

14. IMP cyclohydrolase, EC 3.5.4.10
   H2O + IMP ⇌ 5-Formamido-1-(5-phospho-D-ribosyl)imidazole-4-carboxamide  (cytosol)
   Genes: WP_087035012.1

15. GAR transformylase-T, EC 2.1.2.-
   ATP + Formate + N1-(5-Phospho-D-ribosyl)glycinamide → ADP + N2-Formyl-N1-(5-phospho-D-ribosyl)glycinamide + H+ + Phosphate  (cytosol)
   Genes: WP_087037423.1

16. Dihydroorotic acid (menaquinone-8)
   (S)-Dihydroorotate + Menaquinone 8 → Menaquinol 8 + Orotate  (cytosol)
   Genes: WP_087038508.1

17. Orotidine-5'-phosphate decarboxylase, EC 4.1.1.23
   H+ + Orotidine 5'-phosphate → CO2 + UMP  (cytosol)
   Genes: WP_087034512.1

18. Phosphoribosylaminoimidazolesuccinocarboxamide synthase, EC 6.3.2.6
   5-amino-1-(5-phospho-D-ribosyl)imidazole-4-carboxylate + L-Aspartate + ATP → (S)-2-[5-Amino-1-(5-phospho-D-ribosyl)imidazole-4-carboxamido]succinate + ADP + H+ + Phosphate  (cytosol)
   Genes: WP_087037187.1

19. Adenylosuccinate lyase, EC 4.3.2.2
   (S)-2-[5-Amino-1-(5-phospho-D-ribosyl)imidazole-4-carboxamido]succinate ⇌ 5-Amino-1-(5-Phospho-D-ribosyl)imidazole-4-carboxamide + Fumarate  (cytosol)
   Genes: WP_087034909.1

20. Adenylsuccinate lyase, EC 4.3.2.2
   N6-(1,2-Dicarboxyethyl)-AMP ⇌ AMP + Fumarate  (cytosol)
   Genes: WP_087034909.1

21. Adenylosuccinate synthase, EC 6.3.4.4
   L-Aspartate + GTP + IMP → N6-(1,2-Dicarboxyethyl)-AMP + GDP + 2 H+ + Phosphate  (cytosol)
   Genes: WP_087037260.1

22. GMP reductase, EC 1.7.1.7
   GMP + 2 H+ + Nicotinamide adenine dinucleotide phosphate - reduced → IMP + Nicotinamide adenine dinucleotide phosphate + Ammonium  (cytosol)
   Genes: WP_087037226.1

23. IMP dehydrogenase, EC 1.1.1.205
   H2O + IMP + Nicotinamide adenine dinucleotide → H+ + Nicotinamide adenine dinucleotide - reduced + Xanthosine 5'-phosphate  (cytosol)
   Genes: WP_087038577.1 or WP_087038642.1

24. GMP synthase, EC 6.3.5.2
   ATP + L-Glutamine + H2O + Xanthosine 5'-phosphate → AMP + L-Glutamate + GMP + 2 H+ + Diphosphate  (cytosol)
   Genes: WP_087034630.1

Genes: WP_087034909.1, WP_087037260.1, WP_087035012.1, WP_087034566.1, WP_087034567.1, WP_087037089.1, WP_087037086.1, WP_087035085.1, WP_087038508.1, WP_087038659.1, WP_087037712.1, WP_087037423.1, WP_087038145.1, WP_087037226.1, WP_087034630.1, WP_087038577.1, WP_087038642.1, WP_087034512.1, WP_087038674.1, WP_087035013.1, WP_087037715.1, WP_087037187.1, WP_087034934.1